Pathway: Pentose phosphate pathway - Rothia mucilaginosa
KEGG pathway rmu00030
Organism: Rothia mucilaginosa (Prokaryotes > Bacteria > Actinomycetota > Rothia)
The steps and any description are KEGG's general ones. This genome's genes are matched to them by orthology.
Class: Metabolism > Carbohydrate metabolism

Pentose phosphate pathway (Pentose phosphate cycle) (module M00004, complete in this genome)
(1) beta-D-Glucose 6-phosphate => D-Glucono-1,5-lactone 6-phosphate. beta-D-Glucose 6-phosphate + NADP+ <=> D-Glucono-1,5-lactone 6-phosphate + NADPH + H+ (R02736, EC 1.1.1.363, 1.1.1.49). Catalysed by glucose-6-phosphate 1-dehydrogenase: RMDY18_10950. Alternatively: beta-D-Glucose 6-phosphate + NAD+ <=> D-Glucono-1,5-lactone 6-phosphate + NADH + H+ (R10907, EC 1.1.1.363). Catalysed by glucose-6-phosphate 1-dehydrogenase: RMDY18_10950.
(2) D-Glucono-1,5-lactone 6-phosphate => 6-Phospho-D-gluconate. D-Glucono-1,5-lactone 6-phosphate + H2O <=> 6-Phospho-D-gluconate (R02035, EC 3.1.1.31). Catalysed by 6-phosphogluconolactonase: RMDY18_10970.
(3) 6-Phospho-D-gluconate => D-Ribulose 5-phosphate. 6-Phospho-D-gluconate + NADP+ <=> D-Ribulose 5-phosphate + CO2 + NADPH + H+ (R01528, EC 1.1.1.44). Catalysed by 6-phosphogluconate dehydrogenase: RMDY18_07920. Alternatively: 6-Phospho-D-gluconate + NAD+ <=> D-Ribulose 5-phosphate + CO2 + NADH + H+ (R10221, EC 1.1.1.343). Catalysed by 6-phosphogluconate dehydrogenase: RMDY18_07920.
(4) D-Ribulose 5-phosphate <=> D-Xylulose 5-phosphate (R01529, EC 5.1.3.1). Catalysed by ribulose-phosphate 3-epimerase: RMDY18_07760.
(5) From the product of step 3: D-Ribulose 5-phosphate <=> D-Ribose 5-phosphate. D-Ribose 5-phosphate <=> D-Ribulose 5-phosphate (R01056, EC 5.3.1.6). Catalysed by ribose 5-phosphate isomerase B: RMDY18_08610.
(6) D-Ribose 5-phosphate + D-Xylulose 5-phosphate <=> Sedoheptulose 7-phosphate + D-Glyceraldehyde 3-phosphate. Sedoheptulose 7-phosphate + D-Glyceraldehyde 3-phosphate <=> D-Ribose 5-phosphate + D-Xylulose 5-phosphate (R01641, EC 2.2.1.1). Catalysed by transketolase: RMDY18_10930.
(7) Sedoheptulose 7-phosphate + D-Glyceraldehyde 3-phosphate <=> D-Erythrose 4-phosphate + D-Fructose 6-phosphate (R08575, EC 2.2.1.2). Catalysed by transaldolase: RMDY18_10940.
(8) D-Erythrose 4-phosphate + D-Xylulose 5-phosphate <=> D-Fructose 6-phosphate + D-Glyceraldehyde 3-phosphate. D-Fructose 6-phosphate + D-Glyceraldehyde 3-phosphate <=> D-Erythrose 4-phosphate + D-Xylulose 5-phosphate (R01067, EC 2.2.1.1). Catalysed by transketolase: RMDY18_10930.
(9) D-Fructose 6-phosphate <=> alpha-D-Glucose 6-phosphate. alpha-D-Glucose 6-phosphate <=> D-Fructose 6-phosphate (R13199, EC 5.3.1.9). Catalysed by glucose-6-phosphate isomerase: RMDY18_05930.
(10) alpha-D-Glucose 6-phosphate <=> beta-D-Glucose 6-phosphate (R02739, EC 5.3.1.9). Catalysed by glucose-6-phosphate isomerase: RMDY18_05930.

Formaldehyde assimilation, ribulose monophosphate pathway (module M00345, partly present)
(1) D-Ribulose 5-phosphate + Formaldehyde <=> D-arabino-Hex-3-ulose 6-phosphate. Reaction R05338. No gene is listed for this step.
(2) D-arabino-Hex-3-ulose 6-phosphate <=> D-Fructose 6-phosphate. Reaction R05339. No gene is listed for this step.
(3) D-Fructose 6-phosphate => D-Fructose 1,6-bisphosphate. ATP + D-Fructose 6-phosphate <=> ADP + D-Fructose 1,6-bisphosphate (R00756, EC 2.7.1.11). Catalysed by ATP-dependent phosphofructokinase / diphosphate-dependent phosphofructokinase: RMDY18_04230.
(4) D-Fructose 1,6-bisphosphate <=> D-Glyceraldehyde 3-phosphate. D-Fructose 1,6-bisphosphate <=> Glycerone phosphate + D-Glyceraldehyde 3-phosphate (R01068, EC 4.1.2.13). Catalysed by fructose-bisphosphate aldolase, class II: RMDY18_00820.

Further reactions
* D-Ribose 5-phosphate <=> 5-Phospho-alpha-D-ribose 1-diphosphate. ATP + D-Ribose 5-phosphate <=> AMP + 5-Phospho-alpha-D-ribose 1-diphosphate (R01049, EC 2.7.6.1). Catalysed by ribose-phosphate pyrophosphokinase: RMDY18_15930.
* D-Fructose 6-phosphate <=> D-Fructose 1,6-bisphosphate. Diphosphate + D-Fructose 6-phosphate <=> Orthophosphate + D-Fructose 1,6-bisphosphate (R00764, EC 2.7.1.90). Catalysed by ATP-dependent phosphofructokinase / diphosphate-dependent phosphofructokinase: RMDY18_04230.
* D-Fructose 1,6-bisphosphate => D-Fructose 6-phosphate. D-Fructose 1,6-bisphosphate + H2O <=> D-Fructose 6-phosphate + Orthophosphate (R00762, EC 3.1.3.11). Catalysed by fructose-1,6-bisphosphatase II: RMDY18_16120.
* alpha-D-Glucose 6-phosphate <=> beta-D-Fructose 6-phosphate (R02740, EC 5.3.1.9). Catalysed by glucose-6-phosphate isomerase: RMDY18_05930.

Modules complete in this genome
* Pentose phosphate pathway (Pentose phosphate cycle) (M00004)
* PRPP biosynthesis, ribose-5P => PRPP (M00005)
* Pentose phosphate pathway, oxidative phase, glucose-6P => ribulose-5P (M00006)
* Pentose phosphate pathway, non-oxidative phase, fructose-6P => ribose-5P (M00007)
